Amine Oxidase Serotonin (SMP0130456, PW132075)

Organism: Homo sapiens
Category: Metabolite Pathway / Physiological

Description:
The monoamine oxidase is an enzyme that catalyzes the oxidative deamination of many amines like serotonin, norepinephrine, epinephrine, and dopamine. There are 2 isoforms of this protein: A and B. The first one is found in cells located in the periphery and breakdown serotonin, norepinephrine, epinephrine, dopamine, and tyramine. The second one, the B isoform, breakdowns phenylethylamine, norepinephrine, epinephrine, dopamine, and tyramine. This isoform is found in the extracellular tissues and mostly in the brain. An amine oxidase is an enzyme that catalyzes the oxidative cleavage of alkylamines into aldehydes and ammonia. Amine oxidases are divided into two subfamilies based on the cofactor they contain. Amine oxidases catalyze oxidative deamination reactions, producing ammonia and an aldehyde. These enzymes are critical to both homeostatic and xenobiotic metabolic pathways and are involved in the biotransformation of aminergic neurotransmitters (such as catecholamines, histamine, and serotonin) as well as toxins and carcinogens in foods and the environment. The monoamine oxidases (MAOs) are well studied and have been targets for drug therapy for more than 60 years. MAOs are flavin-containing mitochondrial enzymes distributed throughout the body. In humans, two isoenzymes of MAO have been identified, encoded by two genes located on the X chromosome: MAO-A and MAO-B. Each isoenzyme can be distinguished by certain substrate specificities and anatomic distribution (Table 4.9), although MAO-A has the distinction of being the sole catecholamine metabolic enzyme in sympathetic neurons. In neural and other selective tissues, MAOs catalyze the first step in the degradation of catecholamines into their aldehyde intermediaries, which is further processed by catechol-O-methyltransferase. The ubiquity of biogenic amines and their central role in neural and cardiovascular function make MAOs highly relevant to clinical anesthesia. The interactions between MAO inhibitors and drugs commonly used in anesthesia have been well described. Although genetic polymorphisms in MAO genes exist and are of great interest in the fields of neurology and psychiatry, to date none have been identified that specifically concern the handling of anesthetic agents.

Proteins:
5-hydroxytryptamine receptor 2A (HTR2A, P28223); 5-hydroxytryptamine receptor 2C (HTR2C, P28335); Voltage-dependent P/Q-type calcium channel subunit alpha-1A (CACNA1A, O00555); Voltage-dependent L-type calcium channel subunit beta-1 (CACNB1, Q02641); Voltage-dependent calcium channel subunit alpha-2/delta-2 (CACNA2D2, Q9NY47); Synaptic vesicular amine transporter (SLC18A2, Q05940); Tryptophan 5-hydroxylase 1 (TPH1, P17752); Aromatic-L-amino-acid decarboxylase (DDC, P20711); Amine oxidase [flavin-containing] A (MAOA, P21397)

Compounds and other labels in the diagram:
4a-Hydroxytetrahydrobiopterin; 5-Hydroxy-L-tryptophan; 5-Hydroxyindoleacetic acid; Ammonia; Calcium; Carbon dioxide; FAD; Hydrogen peroxide; L-Tryptophan; Oxygen; Pyridoxal 5'-phosphate; Serotonin; Tetrahydrobiopterin; Water

Reactions among these elements:
1. L-Tryptophan + Tetrahydrobiopterin + Oxygen => 5-Hydroxy-L-tryptophan + 4a-Hydroxytetrahydrobiopterin; enzyme: Tryptophan 5-hydroxylase 1 (TPH1)
2. 5-Hydroxy-L-tryptophan => Serotonin + Carbon dioxide; enzyme: Aromatic-L-amino-acid decarboxylase (DDC)

References:
PMID 7124512, PMID 37687158, PMID 2377472, PMID 7986090, PMID 15489334, PMID 2590185, PMID 1612608, PMID 1540578, PMID 3418353, PMID 3387449, PMID 1886775, PMID 11176968